Polypeptide chain elongation in Aquipseudomonas ullengensis

Class: Protein biosynthesis. Proteins placed by automatic annotation (unreviewed entries).

Other members. Genes: efp (H3H51_18480, A0A7W4LPZ1)
